Organism: Nesterenkonia salmonea. Proteins placed by automatic annotation (unreviewed entries).

Sub-pathway: 4-amino-2-methyl-5-diphosphomethylpyrimidine from 5-amino-1-(5-phospho-D-ribosyl)imidazole
Step 2 of 3: hydroxymethylpyrimidine kinase (EC 2.7.1.49); phosphooxymethylpyrimidine kinase (EC 2.7.4.7). Genes: thiD (FEF26_09185, A0A5R9BA80)
  4-amino-5-hydroxymethyl-2-methylpyrimidine + ATP = 4-amino-2-methyl-5-(phosphooxymethyl)pyrimidine + ADP + H(+) [RHEA:23096]
  4-amino-2-methyl-5-(phosphooxymethyl)pyrimidine + ATP = 4-amino-2-methyl-5-(diphosphooxymethyl)pyrimidine + ADP [RHEA:19893]

Sub-pathway: thiamine phosphate from 4-amino-2-methyl-5-diphosphomethylpyrimidine and 4-methyl-5-(2-phosphoethyl)-thiazole
Step 1 of 1: thiamine phosphate synthase (EC 2.5.1.3). Genes: thiE (FEF26_11860, A0A5R9BAI4)
  4-methyl-5-(2-phosphooxyethyl)-thiazole + 4-amino-2-methyl-5-(diphosphooxymethyl)pyrimidine + H(+) = thiamine phosphate + diphosphate [RHEA:22328]
  2-(2-carboxy-4-methylthiazol-5-yl)ethyl phosphate + 4-amino-2-methyl-5-(diphosphooxymethyl)pyrimidine + 2 H(+) = thiamine phosphate + CO2 + diphosphate [RHEA:47848]
  2-[(2R,5Z)-2-carboxy-4-methylthiazol-5(2H)-ylidene]ethyl phosphate + 4-amino-2-methyl-5-(diphosphooxymethyl)pyrimidine + 2 H(+) = thiamine phosphate + CO2 + diphosphate [RHEA:47844]

Sub-pathway: thiamine diphosphate from thiamine phosphate
Step 1 of 1: thiamine-phosphate kinase (EC 2.7.4.16). Genes: thiL (FEF26_00635, A0A5R9BN59)
  thiamine phosphate + ATP = thiamine diphosphate + ADP [RHEA:15913]

Not placed at a step:
Member: glycine oxidase (EC 1.4.3.19). Genes: thiO (FEF26_09585, A0A5R9BBH3)
  glycine + O2 + H2O = glyoxylate + H2O2 + NH4(+) [RHEA:11532]
Member: phosphomethylpyrimidine synthase (EC 4.1.99.17). Genes: thiC (FEF26_14160, A0A5R9B980)
  5-amino-1-(5-phospho-beta-D-ribosyl)imidazole + S-adenosyl-L-methionine = 4-amino-2-methyl-5-(phosphooxymethyl)pyrimidine + CO + 5'-deoxyadenosine + formate + L-methionine + 3 H(+) [RHEA:24840]
Member: thiazole synthase (EC 2.8.1.10). Genes: thiG (FEF26_09435, A0A5R9B9W8)
  [ThiS sulfur-carrier protein]-C-terminal-Gly-aminoethanethioate + 2-iminoacetate + 1-deoxy-D-xylulose 5-phosphate = [ThiS sulfur-carrier protein]-C-terminal Gly-Gly + 2-[(2R,5Z)-2-carboxy-4-methylthiazol-5(2H)-ylidene]ethyl phosphate + 2 H2O + H(+) [RHEA:26297]

Pathway: thiamine diphosphate biosynthesis (cofactor biosynthesis) in Nesterenkonia salmonea.
